One subsystem of 28045.6 (emmamglass/ProbioticsAndWomensHealth), a genome-scale metabolic model of Mycobacterium celatum: 4 reactions and 4 genes.
The model file names no subsystems; reactions are grouped by the subsystem or pathway that their identifiers have in BiGG, VMH, KEGG or MetaCyc, so a group may be only a fragment of its pathway.
The model names genes by KEGG entries, such as naj:B1756_01550. These are probably homologs, not this organism's own genes.

1. Hydroxymethylglutaryl Coa Synthase, Mitochondrial, EC 2.3.3.10, 4.1.3.5
   Acetyl-CoA + Acetoacetyl-CoA + H2O -> HMG-CoA + CoA + H+  (cytosol)
   Genes: naj:B1756_01550

2. Hydroxymethylglutaryl Coenzyme A Lyase, EC 4.1.3.4
   HMG-CoA -> Acetyl-CoA + Acetoacetate  (cytosol)
   Genes: mxe:MYXE_35510

3. Acetoacetate Carboxy-Lyase (Acetone-Forming), EC 4.1.1.4
   Acetoacetate + H+ -> Acetone + CO2  (cytosol)
   Genes: mxe:MYXE_48460

4. Succinyl-Coa:Acetoacetate Coa-Transferase, EC 2.8.3.5
   Acetoacetate + Succinyl-CoA <-> Succinate + Acetoacetyl-CoA  (cytosol)
   Genes: mxe:MYXE_44490

Subsystem: Synthesis and degradation of ketone bodies